Lipid metabolism > glycerolipid biosynthesis > phosphatidate > lyso-glycerophospholipid acyltransferase
Tripterygium wilfordii, MapMan bin assignment (PLAZA 5.0)

Identifier: 5.2.1.5
Parent bin: Lipid metabolism > glycerolipid biosynthesis > phosphatidate

Genes assigned to this bin (1):
- TWI75G1807
